Bacteriochlorophyll biosynthesis (light-independent) in Roseinatronobacter ekhonensis

Class: Porphyrin-containing compound metabolism. Proteins placed by automatic annotation (unreviewed entries).

Member: ferredoxin:protochlorophyllide reductase (ATP-dependent) (EC 1.3.7.7). Genes: bchL (ROE7235_01641, A0A3B0M933), bchB (ROE7235_01639, A0A3B0MDW8), bchN (ROE7235_01638, A0A3B0MLD4)
  chlorophyllide a + oxidized 2[4Fe-4S]-[ferredoxin] + 2 ADP + 2 phosphate = protochlorophyllide a + reduced 2[4Fe-4S]-[ferredoxin] + 2 ATP + 2 H2O [RHEA:28202]
Member: magnesium-protoporphyrin IX monomethyl ester (oxidative) cyclase (EC 1.14.13.81). Genes: acsF (ROE7235_01648, A0A3B0MLE2)
  Mg-protoporphyrin IX 13-monomethyl ester + 3 NADPH + 3 O2 + 2 H(+) = 3,8-divinyl protochlorophyllide a + 3 NADP(+) + 5 H2O [RHEA:33235]
